Glyoxylate and dicarboxylate metabolism in Kordia jejudonensis SSK3 3
Subsystem of EMBL GEMs Kordia jejudonensis SSK3 3, a genome-scale metabolic model of Kordia jejudonensis SSK3 3. It holds 3 reactions and 2 genes.
The model file names no subsystems; reactions are grouped by the subsystem or pathway that their identifiers have in BiGG, VMH, KEGG or MetaCyc, so a group may be only a fragment of its pathway.

reaction | equation | compartment | EC | gene rule | PMID
FDH6pp: Formate Dehydrogenase (ferrocytochrome c6) (periplasm) | Formate [cytosol] + 2 Ferricytochrome c6 [periplasm] -> CO2 [cytosol] + H+ [cytosol] + 2 Ferrocytochrome c6 [periplasm] | several | - | - | -
GLYCTO1: Glycolate oxidase | Glycolate + O2 -> Glyoxylate + Hydrogen peroxide | cytosol | 1.1.3.15 | WP_053002321.1 | -
GLYO1: Glycine oxidase | Glycine + H2O + O2 -> Glyoxylate + Hydrogen peroxide + Ammonium | cytosol | 1.4.3.19, 1.4.3.3 | WP_046756573.1 | -